Organism: Pseudomonas tructae. Proteins placed by automatic annotation (unreviewed entries).

Sub-pathway: AMP from ADP
Step 1 of 1: adenylate kinase (EC 2.7.4.3). Genes: adk (EXN22_07260, A0A411MF58)
  AMP + ATP = 2 ADP [RHEA:12973]

Sub-pathway: AMP from adenine
Step 1 of 1: adenine phosphoribosyltransferase (EC 2.4.2.7). Genes: apt (EXN22_09705, A0A411MGX6)
  AMP + diphosphate = 5-phospho-alpha-D-ribose 1-diphosphate + adenine [RHEA:16609]

Pathway: AMP biosynthesis via salvage pathway (purine metabolism) in Pseudomonas tructae.
